Glyoxylate cycle in Mycobacterium paraffinicum

Class: Carbohydrate metabolism. Proteins placed by automatic annotation (unreviewed entries).

Sub-pathway: (S)-malate from isocitrate
Step 2 of 2: malate synthase (EC 2.3.3.9). Genes: glcB (BRW65_10170, A0A1Q4HWY5)
  glyoxylate + acetyl-CoA + H2O = (S)-malate + CoA + H(+) [RHEA:18181]
